Folate biosynthesis in Candidatus Bipolaricaulis anaerobius

Genome GCF_900465355.1 (Other_Bacteria); 1 of 9 orthologous groups present.

- NIF3, GTP cyclohydrolase II (COG0327; EC 3.5.4.16): BARAN1_RS01175 (WP_122030518.1, 277 aa), BARAN1_RS01410 (WP_157959368.1, 366 aa)
Not found in this genome: FolE (COG0302), FolE2 (COG1469), PhoA (COG1785), FolB (COG1539), FolK (COG0801), FolP (COG0294), FolC (COG0285), FolA (COG0262)
